Organism: Galdieria sulphuraria

Inferred computationally, by protein orthology, from the curated rice pathway; names of forms and residue numbers follow that pathway's proteins.

Steps:

(1) Phosphorylation of FD1
Reaction: FD1:CIPK3 → Phosphorylated FD1:CIPK3
Takes place in: nucleoplasm
Catalyst: Gasu_10050, protein serine/threonine kinase activity (EC 2.7.11.-)
Where:
  FD1:CIPK3 = complex of Gasu_10050, Ghost homologue of FD1
  Phosphorylated FD1:CIPK3 = complex of Gasu_10050, Ghost homologue of Phosphorylated FD1 at S192

Members (1): Gasu_10050

Pathway: Transition from vegetative to reproductive shoot apical meristem
Plant Reactome R-GSU-8934257; GO: inflorescence development (GO:0010229)

Parent pathway: Inflorescence development